Focal adhesion - Mustela putorius furo (domestic ferret)
KEGG pathway mpuf04510
Organism: Mustela putorius furo (domestic ferret) (Eukaryotes > Animals > Mammals > Carnivora)
The steps and any description are KEGG's general ones. This genome's genes are matched to them by orthology.
Class: Cellular Processes > Cellular community - eukaryotes

Cell-matrix adhesions play essential roles in important biological processes including cell motility, cell proliferation, cell differentiation, regulation of gene expression and cell survival. At the cell-extracellular matrix contact points, specialized structures are formed and termed focal adhesions, where bundles of actin filaments are anchored to transmembrane receptors of the integrin family through a multi-molecular complex of junctional plaque proteins. Some of the constituents of focal adhesions participate in the structural link between membrane receptors and the actin cytoskeleton, while others are signalling molecules, including different protein kinases and phosphatases, their substrates, and various adapter proteins. Integrin signaling is dependent upon the non-receptor tyrosine kinase activities of the FAK and src proteins as well as the adaptor protein functions of FAK, src and Shc to initiate downstream signaling events. These signalling events culminate in reorganization of the actin cytoskeleton; a prerequisite for changes in cell shape and motility, and gene expression. Similar morphological alterations and modulation of gene expression are initiated by the binding of growth factors to their respective receptors, emphasizing the considerable crosstalk between adhesion- and growth factor-mediated signalling.

## Interactions and regulation (reference wiring, genes placed by orthology)
Key: -> activation, -| inhibition, => induced expression, =| repressed expression, --- binding, -+- dissociation, ..> indirect effect, -/- lost interaction, ... state change.
VWF group (VWF, THBS1, THBS3, THBS4, THBS2, COMP, LAMC1, LAMB1, LAMA1, LAMA2, FN1, COL1A1, COL1A2, COL2A1, COL4A6, COL4A5, COL4A1, COL4A2, COL4A4, COL4A3, COL6A5, COL6A6, COL6A3, COL6A2, COL6A1, COL9A1, COL9A3, COL9A2, LAMA3, LAMA5, LAMA4, LAMB2, LAMB3, LAMB4, LAMC2, LAMC3, CHAD, RELN, SPP1, VTN, TNN, TNR, TNC, TNXB, IBSP, 106003286 [COL6A]) -> the complex of ITGB1 group (ITGB1, ITGB3, ITGB4, ITGB5, ITGB6, ITGB7, ITGB8) + ITGA2B group (ITGA2B, ITGA1, ITGA2, ITGA3, ITGA4, ITGA5, ITGA6, ITGAV, ITGA7, ITGA8, ITGA9, ITGA10, ITGA11, 101690880 [ITGAV])
FLNA/FLNB --- the complex of ITGB1 group + ITGA2B group
ZYX --- ACTN1/ACTN4; ACTG1/ACTB
ACTN1/ACTN4 --- the complex of ITGB1 group + ITGA2B group
VASP --- the complex of ITGB1 group + ITGA2B group; ACTG1/ACTB
EMP2 --- ITGB1 group
ITGB1 group --- CAV1/CAV2/CAV3; PRKCA/PRKCB/PRKCG
ITGB1 group -> SRC; PTK2
CAV1/CAV2/CAV3 -> FYN
FYN -> SHC1 group (SHC1, SHC2, SHC3, SHC4) (phosphorylation)
SHC1 group -> GRB2
GRB2 -> SOS2/SOS1
SOS2/SOS1 -> HRAS
HRAS -> PIK3CD group (PIK3CD, PIK3CB, PIK3CA, PIK3R2, PIK3R3, PIK3R1); RAF1
PIK3CD group is linked to ILK, PDPK1, AKT1/AKT3/AKT2 and VAV1/VAV3/VAV2 via Phosphatidylinositol-3,4,5-trisphosphate
PDPK1 phosphorylates AKT1/AKT3/AKT2
AKT1/AKT3/AKT2 -| GSK3B (phosphorylation)
GSK3B -| CTNNB1 (phosphorylation)
CTNNB1 => CCND1/CCND2/CCND3
ILK --- PXN
ILK phosphorylates AKT1/AKT3/AKT2
PXN --- the complex of ITGB1 group + ITGA2B group; VCL; PARVG/PARVB/PARVA
PXN ..> ACTG1/ACTB
PARVG/PARVB/PARVA --- the complex of ITGB1 group + ITGA2B group; ILK; ACTG1/ACTB
VCL --- ACTN1/ACTN4; TLN1/TLN2; ACTG1/ACTB
TLN1/TLN2 --- the complex of ITGB1 group + ITGA2B group
VAV1/VAV3/VAV2 -> RAC1/RAC2/RAC3
RAC1/RAC2/RAC3 -> PAK1 group (PAK1, PAK2, PAK3, PAK4, PAK5, PAK6)
RAC1/RAC2/RAC3 ..> MAPK8/MAPK9/MAPK10 (phosphorylation)
RAC1/RAC2/RAC3 -> ACTG1/ACTB (indirect effect)
PAK1 group phosphorylates RAF1 and MAP2K1
PAK1 group -| MYLK3/MYLK2/MYLK4 (phosphorylation)
MYLK3/MYLK2/MYLK4 -> MYL2 group (MYL2, MYL5, MYL7, MYL9, MYL10, MYL11, 101686513 [MYL12], 101686987 [MYL12], 101692284 [MYL12]) (phosphorylation)
MYL2 group -> ACTG1/ACTB
RAF1 phosphorylates MAP2K1
RAF1 -| BAD (phosphorylation)
MAP2K1 phosphorylates MAPK1/MAPK3
MAP2K1 -| BAD (phosphorylation)
MAPK1/MAPK3 phosphorylates ELK1 and BCL2
ELK1 => CCND1/CCND2/CCND3; BIRC2/BIRC3/XIAP
MAPK8/MAPK9/MAPK10 phosphorylates JUN
JUN => CCND1/CCND2/CCND3
PRKCA/PRKCB/PRKCG -> PTK2 (phosphorylation)
PTK2 -> PIK3CD group; GRB2
PTK2 phosphorylates SRC, RASGRF1 and BCAR1
PTK2 -> SHC1 group; PXN (phosphorylation)
PTK2 ..> CAPN2
RASGRF1 -> RHOA
RHOA -> DIAPH1; ROCK1/ROCK2; PIP5K1C/PIP5K1A/PIP5K1B
ROCK1/ROCK2 phosphorylates MYL2 group
ROCK1/ROCK2 -| PPP1CC group (PPP1CC, PPP1CB, PPP1CA, PPP1R12A, PPP1R12B, PPP1R12C) (phosphorylation)
PPP1CC group -| MYL2 group (dephosphorylation)
DIAPH1 ..> ACTG1/ACTB
PIP5K1C/PIP5K1A/PIP5K1B is linked to VCL and ACTG1/ACTB via 1-Phosphatidyl-D-myo-inositol 4,5-bisphosphate
SRC phosphorylates ARHGAP35/ARHGAP5
ARHGAP35/ARHGAP5 -| RHOA
CAPN2 -| TLN1/TLN2
BCAR1 -> CRKL/CRK
CRKL/CRK -> DOCK1; RAPGEF1; PXN
RAPGEF1 -> RAP1A/RAP1B
RAP1A/RAP1B -> MAPK8/MAPK9/MAPK10; BRAF
BRAF phosphorylates MAP2K1
DOCK1 -> RAC1/RAC2/RAC3
PTEN -| PTK2 (dephosphorylation)
PTEN -| Phosphatidylinositol-3,4,5-trisphosphate (dephosphorylation)
Phosphatidylinositol-3,4,5-trisphosphate -> ILK; PDPK1; AKT1/AKT3/AKT2
CDC42 -> PAK1 group
CDC42 -> ACTG1/ACTB; RAC1/RAC2/RAC3 (indirect effect)
EGF group (EGF, PDGFA, PDGFB, VEGFA, VEGFB, PGF, VEGFC, VEGFD, PDGFD, PDGFC, IGF1, HGF) -> EGFR group (EGFR, PDGFRA, ERBB2, IGF1R, PDGFRB, FLT1, FLT4, KDR, MET)
EGFR group -> SHC1 group; PTK2; PIK3CD group
EMP1 --- EGFR group

## Genes
ITGA9 (101669936): integrin alpha-9 [K06585]
PTEN (101670064): phosphatidylinositol 3,4,5-trisphosphate 3-phosphatase and dual-specificity protein phosphatase PTEN [K01110; EC 3.1.3.16, 3.1.3.48, 3.1.3.67]
PPP1CC (101670225): serine/threonine-protein phosphatase PP1-gamma catalytic subunit [K06269; EC 3.1.3.16]
PAK1 (101670448): serine/threonine-protein kinase PAK 1 [K04409; EC 2.7.11.1]
CCND1 (101670844): G1/S-specific cyclin-D1 [K04503]
EMP2 (101670896): epithelial membrane protein 2 [K26256]
MYL2 (101670913): myosin regulatory light chain 2, ventricular/cardiac muscle isoform [K10351]
MAPK1 (101671073): mitogen-activated protein kinase 1 [K04371; EC 2.7.11.24]
XIAP (101671154): E3 ubiquitin-protein ligase XIAP isoform X1 [K04725; EC 2.3.2.27]
COL4A6 (101671302): collagen alpha-6(IV) chain [K06237]
VEGFC (101671328): vascular endothelial growth factor C [K05449]
COL9A1 (101671478): collagen alpha-1(IX) chain [K08131]
PRKCG (101671536): protein kinase C gamma type [K19663; EC 2.7.11.13]
ARHGAP35 (101671594): rho GTPase-activating protein 35 [K05732]
ITGB5 (101671893): integrin beta-5 [K06588]
BRAF (101671970): serine/threonine-protein kinase B-raf isoform X1 [K04365; EC 2.7.11.1]
PIP5K1C (101671999): phosphatidylinositol 4-phosphate 5-kinase type-1 gamma isoform X1 [K00889; EC 2.7.1.68]
MAPK8 (101672072): mitogen-activated protein kinase 8 isoform X1 [K04440; EC 2.7.11.24]
ITGA11 (101672159): integrin alpha-11 [K06587]
VEGFD (101672160): vascular endothelial growth factor D [K05449]
COL6A5 (101672161): collagen alpha-5(VI) chain isoform X2 [K06238]
PAK6 (101672230): serine/threonine-protein kinase PAK 6 [K05735; EC 2.7.11.1]
LAMC1 (101672384): laminin subunit gamma-1 [K05635]
PIP5K1A (101672605): phosphatidylinositol 4-phosphate 5-kinase type-1 alpha isoform X1 [K00889; EC 2.7.1.68]
SPP1 (101672620): osteopontin [K06250]
COL6A6 (101673012): collagen type VI alpha [K06238]
IBSP (101673394): bone sialoprotein 2 [K06253]
MYLK3 (101673442): myosin light chain kinase 3 isoform X1 [K00907; EC 2.7.11.18]
THBS3 (101673580): thrombospondin-3 [K04659]
MYLK2 (101673644): myosin light chain kinase 2, skeletal/cardiac muscle [K00907; EC 2.7.11.18]
VAV1 (101673926): proto-oncogene vav isoform X1 [K05730]
LAMA1 (101673993): laminin subunit alpha-1 [K05637]
FLT4 (101674061): vascular endothelial growth factor receptor 3 isoform X8 [K05097; EC 2.7.10.1]
LAMB4 (101674077): laminin subunit beta-4 isoform X1 [K06245]
ILK (101674249): integrin-linked protein kinase [K06272; EC 2.7.11.1]
TNN (101674350): tenascin-N isoform X1 [K06252]
DIAPH1 (101674562): protein diaphanous homolog 1 isoform X5 [K05740]
ACTN1 (101674626): alpha-actinin-1 isoform X3 [K05699]
PPP1R12B (101674914): protein phosphatase 1 regulatory subunit 12B isoform X1 [K12329]
TNR (101674942): tenascin-R isoform X2 [K06252]
LAMB1 (101674947): laminin subunit beta-1 [K05636]
RASGRF1 (101675046): ras-specific guanine nucleotide-releasing factor 1 isoform X2 [K04349]
CAPN2 (101675244): calpain-2 catalytic subunit [K03853; EC 3.4.22.53]
MET (101675655): hepatocyte growth factor receptor isoform X1 [K05099; EC 2.7.10.1]
ITGB8 (101675667): integrin beta-8 isoform X1 [K06591]
SOS2 (101675757): son of sevenless homolog 2 isoform X1 [K03099]
ITGB4 (101675802): integrin beta-4 isoform X1 [K06525]
VEGFA (101675945): vascular endothelial growth factor A [K05448]
CAV1 (101675955): caveolin-1 isoform X1 [K06278]
PXN (101676004): paxillin isoform X1 [K05760]
FYN (101676005): tyrosine-protein kinase Fyn isoform X1 [K05703; EC 2.7.10.2]
SHC3 (101676109): SHC-transforming protein 3 isoform X2 [K17448]
KDR (101676197): vascular endothelial growth factor receptor 2 isoform X2 [K05098; EC 2.7.10.1]
PAK4 (101676200): serine/threonine-protein kinase PAK 4 [K05734; EC 2.7.11.1]
MAPK9 (101676423): mitogen-activated protein kinase 9 isoform X1 [K04440; EC 2.7.11.24]
RAC2 (101676559): ras-related C3 botulinum toxin substrate 2 [K07860]
PIK3CD (101676567): phosphatidylinositol 4,5-bisphosphate 3-kinase catalytic subunit delta isoform isoform X1 [K00922; EC 2.7.1.153]
CAV2 (101676645): caveolin-2 isoform X2 [K12958]
ZYX (101676685): zyxin isoform X1 [K06273]
PDGFB (101676758): platelet-derived growth factor subunit B isoform X1 [K17386]
AKT1 (101676895): RAC-alpha serine/threonine-protein kinase [K04456; EC 2.7.11.1]
ITGA2 (101676920): integrin alpha-2 isoform X1 [K06481]
PAK2 (101676957): serine/threonine-protein kinase PAK 2 isoform X1 [K04410; EC 2.7.11.1]
VWF (101677155): von Willebrand factor [K03900]
COL6A3 (101677536): collagen alpha-3(VI) chain isoform X2 [K06238]
HGF (101677610): hepatocyte growth factor isoform X1 [K05460]
ARHGAP5 (101677753): rho GTPase-activating protein 5 isoform X1 [K13709]
ITGA1 (101677795): integrin alpha-1 isoform X1 [K06480]
ITGA2B (101678224): integrin alpha-IIb isoform X2 [K06476]
THBS4 (101678420): thrombospondin-4 [K04659]
CRKL (101678913): crk-like protein [K04438]
PPP1CB (101678969): serine/threonine-protein phosphatase PP1-beta catalytic subunit [K06269; EC 3.1.3.16]
COL4A5 (101679039): collagen alpha-5(IV) chain isoform X1 [K06237]
PRKCA (101679339): protein kinase C alpha type isoform X1 [K02677; EC 2.7.11.13]
ACTG1 (101679540): actin, cytoplasmic 2 [K05692]
MYL9 (101679631): myosin regulatory light polypeptide 9 [K12755]
VCL (101679725): vinculin isoform X1 [K05700]
MAPK3 (101679748): mitogen-activated protein kinase 3 [K04371; EC 2.7.11.24]
AKT3 (101679776): RAC-gamma serine/threonine-protein kinase isoform X1 [K04456; EC 2.7.11.1]
LAMA3 (101679813): laminin subunit alpha-3 isoform X2 [K06240]
RHOA (101679891): transforming protein RhoA [K04513]
JUN (101680348): transcription factor AP-1 [K04448]
PRKCB (101680372): protein kinase C beta type isoform X1 [K19662; EC 2.7.11.13]
PIK3R2 (101680399): phosphatidylinositol 3-kinase regulatory subunit beta [K02649]
LAMA4 (101680463): laminin subunit alpha-4 isoform X1 [K06241]
COL4A1 (101680746): collagen alpha-1(IV) chain isoform X3 [K06237]
SHC1 (101680880): SHC-transforming protein 1 isoform X1 [K06279]
IGF1 (101680922): insulin-like growth factor I isoform X1 [K05459]
MAP2K1 (101680975): dual specificity mitogen-activated protein kinase kinase 1 isoform X1 [K04368; EC 2.7.12.2]
PAK5 (101681141): serine/threonine-protein kinase PAK 7 [K05736; EC 2.7.11.1]
COL4A2 (101681217): collagen alpha-2(IV) chain [K06237]
BCL2 (101681308): apoptosis regulator Bcl-2 [K02161]
MAPK10 (101681349): mitogen-activated protein kinase 10 isoform X1 [K04440; EC 2.7.11.24]
HRAS (101681355): GTPase HRas isoform X1 [K02833]
ITGA4 (101681396): integrin alpha-4 [K06483]
MYLK4 (101681427): myosin light chain kinase family member 4 isoform X2 [K00907; EC 2.7.11.18]
DOCK1 (101681503): dedicator of cytokinesis protein 1 [K13708]
FLNB (101681544): filamin-B isoform X1 [K27392]
ITGAV (101681626): integrin alpha-V [K06487]
PIK3CB (101681650): phosphatidylinositol 4,5-bisphosphate 3-kinase catalytic subunit beta isoform isoform X1 [K00922; EC 2.7.1.153]
PTK2 (101681759): focal adhesion kinase 1 isoform X1 [K05725; EC 2.7.10.2]
SOS1 (101681860): son of sevenless homolog 1 isoform X1 [K03099]
ROCK2 (101681879): rho-associated protein kinase 2 isoform X1 [K17388; EC 2.7.11.39]
IGF1R (101681935): insulin-like growth factor 1 receptor [K05087; EC 2.7.10.1]
TLN1 (101682257): talin-1 isoform X2 [K06271]
RAPGEF1 (101682299): rap guanine nucleotide exchange factor 1 isoform X1 [K06277]
ITGA6 (101682530): integrin alpha-6 isoform X1 [K06485]
EGF (101682951): LOW QUALITY PROTEIN: pro-epidermal growth factor [K04357]
ROCK1 (101683021): rho-associated protein kinase 1 [K04514; EC 2.7.11.39]
PARVG (101683143): gamma-parvin isoform X3 [K06275]
PARVB (101683440): beta-parvin isoform X2 [K06275]
PIK3R3 (101683594): phosphoinositide-3-kinase regulatory subunit alpha/beta/delta [K02649]
PIK3R1 (101683710): phosphatidylinositol 3-kinase regulatory subunit alpha isoform X1 [K02649]
CRK (101683736): adapter molecule crk isoform X1 [K04438]
ITGB3 (101683751): integrin beta-3 [K06493]
LAMC2 (101683828): laminin subunit gamma-2 [K06246]
EMP1 (101683865): epithelial membrane protein 1 [K26255]
ITGA3 (101684180): integrin alpha-3 isoform X1 [K06482]
PDGFA (101684232): platelet-derived growth factor subunit A isoform X1 [K04359]
COL9A3 (101684358): collagen alpha-3(IX) chain [K08131]
PDGFRB (101684361): platelet-derived growth factor receptor beta isoform X1 [K05089; EC 2.7.10.1]
PIK3CA (101684443): phosphatidylinositol 4,5-bisphosphate 3-kinase catalytic subunit alpha isoform [K00922; EC 2.7.1.153]
PDGFRA (101684479): platelet-derived growth factor receptor alpha [K04363; EC 2.7.10.1]
CCND2 (101684525): G1/S-specific cyclin-D2 [K10151]
RAP1A (101684587): ras-related protein Rap-1A [K04353]
CAV3 (101684840): caveolin-3 [K12959]
PPP1R12A (101684983): protein phosphatase 1 regulatory subunit 12A isoform X1 [K06270]
ITGB1 (101685180): integrin beta-1 isoform X1 [K05719]
ACTN4 (101685186): alpha-actinin-4 isoform X1 [K05699]
GRB2 (101685370): growth factor receptor-bound protein 2 [K04364]
LAMB2 (101685630): laminin subunit beta-2 [K06243]
ITGB7 (101685685): integrin beta-7 [K06590]
EGFR (101685824): epidermal growth factor receptor [K04361; EC 2.7.10.1]
PARVA (101686072): alpha-parvin isoform X1 [K06275]
ITGA10 (101686096): integrin alpha-10 isoform X4 [K06586]
ACTB (101686268): actin, cytoplasmic 1 [K05692]
MYL7 (101686312): myosin regulatory light chain 2, atrial isoform isoform X1 [K12754]
BAD (101686427): bcl2-associated agonist of cell death [K02158]
ITGA5 (101686447): integrin alpha-5 [K06484]
101686513: myosin regulatory light chain 12B [K12757]
VAV3 (101686744): guanine nucleotide exchange factor VAV3 isoform X1 [K05730]
COL1A1 (101686788): collagen alpha-1(I) chain isoform X1 [K06236]
PDGFD (101686980): platelet-derived growth factor D isoform X1 [K05450]
101686987: myosin regulatory light polypeptide 9 isoform X1 [K12757]
COL2A1 (101686988): collagen alpha-1(II) chain isoform X1 [K19719]
PDPK1 (101687213): 3-phosphoinositide-dependent protein kinase 1 [K06276; EC 2.7.11.1]
AKT2 (101687324): RAC-beta serine/threonine-protein kinase isoform X1 [K04456; EC 2.7.11.1]
LAMA2 (101687362): laminin subunit alpha-2 [K05637]
PAK3 (101687579): serine/threonine-protein kinase PAK 3 isoform X1 [K05733; EC 2.7.11.1]
TNC (101687682): tenascin isoform X1 [K06252]
CDC42 (101687739): cell division control protein 42 homolog isoform X1 [K04393]
LAMA5 (101688005): laminin subunit alpha-5 [K06240]
RAC3 (101688258): ras-related C3 botulinum toxin substrate 3 [K07861]
ELK1 (101688760): ETS domain-containing protein Elk-1 [K04375]
VAV2 (101689143): guanine nucleotide exchange factor VAV2 isoform X3 [K05730]
PGF (101689165): placenta growth factor isoform X1 [K16859]
SHC4 (101689202): SHC-transforming protein 4 [K17449]
FLT1 (101689297): vascular endothelial growth factor receptor 1 [K05096; EC 2.7.10.1]
TLN2 (101689432): talin-2 isoform X1 [K06271]
CTNNB1 (101689502): catenin beta-1 [K02105]
FLNA (101689515): filamin-A isoform X1 [K04437]
CCND3 (101689940): G1/S-specific cyclin-D3 isoform X1 [K10152]
RELN (101690124): reelin isoform X1 [K06249; EC 3.4.21.-]
VASP (101690142): vasodilator-stimulated phosphoprotein isoform X2 [K06274]
LAMB3 (101690170): laminin subunit beta-3 [K06244]
VTN (101690226): vitronectin [K06251]
COL1A2 (101690329): collagen alpha-2(I) chain [K06236]
MYL5 (101690344): myosin light chain 5 [K12753]
COL6A2 (101690463): collagen alpha-2(VI) chain isoform X2 [K06238]
RAF1 (101690482): RAF proto-oncogene serine/threonine-protein kinase isoform X1 [K04366; EC 2.7.11.1]
CHAD (101690600): chondroadherin [K06248]
101690880: LOW QUALITY PROTEIN: integrin alpha-V-like [K06487]
ITGB6 (101690894): integrin beta-6 isoform X1 [K06589]
BCAR1 (101691130): breast cancer anti-estrogen resistance protein 1 isoform X1 [K05726]
MYL10 (101691164): myosin regulatory light chain 10 [K12756]
RAP1B (101691404): ras-related protein Rap-1b [K07836]
LAMC3 (101691421): laminin subunit gamma-3 [K06247]
PPP1R12C (101691499): protein phosphatase 1 regulatory subunit 12C isoform X1 [K17457]
PIP5K1B (101691556): phosphatidylinositol 4-phosphate 5-kinase type-1 beta isoform X2 [K00889; EC 2.7.1.68]
VEGFB (101691743): vascular endothelial growth factor B isoform X1 [K16858]
BIRC2 (101691821): baculoviral IAP repeat-containing protein 2 [K16060]
COL4A4 (101691865): collagen alpha-4(IV) chain [K06237]
THBS2 (101691926): thrombospondin-2 [K04659]
TNXB (101691976): tenascin-X [K06252]
COL4A3 (101692148): collagen alpha-3(IV) chain isoform X1 [K06237]
101692284: myosin regulatory light chain 12B [K12757]
BIRC3 (101692293): baculoviral IAP repeat-containing protein 3 [K16060]
SHC2 (101692343): SHC-transforming protein 2 isoform X1 [K17447]
COL6A1 (101692352): collagen alpha-1(VI) chain [K06238]
FN1 (101692402): fibronectin isoform X2 [K05717]
MYL11 (101692429): myosin regulatory light chain 2, skeletal muscle isoform [K12758]
COL9A2 (101692568): collagen alpha-2(IX) chain [K08131]
ITGA7 (101692696): integrin alpha-7 isoform X2 [K06583]
ITGA8 (101692829): integrin alpha-8 [K06584]
GSK3B (101692999): glycogen synthase kinase-3 beta isoform X1 [K03083; EC 2.7.11.26]
ERBB2 (101693248): receptor tyrosine-protein kinase erbB-2 [K05083; EC 2.7.10.1]
RAC1 (101693834): ras-related C3 botulinum toxin substrate 1 isoform X1 [K04392]
PDGFC (101693911): platelet-derived growth factor C isoform X1 [K05450]
PPP1CA (101694049): serine/threonine-protein phosphatase PP1-alpha catalytic subunit [K06269; EC 3.1.3.16]
THBS1 (101694197): thrombospondin-1 [K16857]
COMP (101694423): cartilage oligomeric matrix protein [K04659]
106003286: collagen type VI alpha [K06238]
SRC (106003305): proto-oncogene tyrosine-protein kinase Src isoform X1 [K05704; EC 2.7.10.2]

## Compounds on the reference map, across all species
1-Phosphatidyl-D-myo-inositol 4,5-bisphosphate; Phosphatidylinositol-3,4,5-trisphosphate

## Related pathways
MAPK signaling pathway; Cytokine-cytokine receptor interaction; Phosphatidylinositol signaling system; Cell cycle; PI3K-Akt signaling pathway; Wnt signaling pathway; ECM-receptor interaction; Regulation of actin cytoskeleton
